Organism: Paremcibacter congregatus. Proteins placed by automatic annotation (unreviewed entries).

Sub-pathway: succinyl-CoA from propanoyl-CoA
Step 1 of 3: propionyl-CoA carboxylase (EC 6.4.1.3). Genes: CRD36_06095 (A0A2G4YV62)
  propanoyl-CoA + hydrogencarbonate + ATP = (S)-methylmalonyl-CoA + ADP + phosphate + H(+) [RHEA:23720]

Pathway: propanoyl-CoA degradation (metabolic intermediate metabolism) in Paremcibacter congregatus.
